A KEGG organism pathway
Organism: Paenibacillus azoreducens (Prokaryotes > Bacteria > Bacilli > Paenibacillus)
The steps and any description are KEGG's general ones. This genome's genes are matched to them by orthology.
Only part of this genome's gene assignments is listed here.

Reactions
  L-Tyrosine <=> 3-(4-Hydroxyphenyl)pyruvate. L-Tyrosine + 2-Oxoglutarate <=> 3-(4-Hydroxyphenyl)pyruvate + L-Glutamate (R00734, EC 2.6.1.9). Catalysed by histidinol-phosphate aminotransferase: hisC (PAJ34TS1_23960).

Name of this pathway: Novobiocin biosynthesis - Paenibacillus azoreducens
KEGG pathway pazr00401
Class: Metabolism > Biosynthesis of other secondary metabolites
